Cellular hexose transport

Organism: Canis familiaris
Source: Reactome R-CFA-189200; GO: hexose transmembrane transport (GO:0008645)

Inferred computationally, by protein orthology, from the curated human pathway; names of forms and residue numbers follow that pathway's proteins.

PMID: 15546855, 12568659, 11780753, 18660845, 16186415

Parent pathway: SLC-mediated transmembrane transport

Steps, following the curated links (steps without a link are placed after those that make their inputs):

Step 1: GLUT1 tetramer binds 4xATP
Inputs: 4 ATP [cytosol] + GLUT1 / SLC2A1 tetramer [plasma membrane]
Outputs: GLUT1:ATP tetramer [plasma membrane]
Where:
  GLUT1 / SLC2A1 tetramer = complex of 4 SLC2A1
  GLUT1:ATP tetramer = complex of GLUT1 / SLC2A1 tetramer, ATP
PMID: 17635959

Step 2: GLUT1:ATP tetramer dissociates to GLUT1 tetramer and 4xATP
Inputs: GLUT1:ATP tetramer [plasma membrane]
Outputs: 4 ATP [cytosol] + GLUT1 / SLC2A1 tetramer [plasma membrane]
PMID: 17635959
Followed by: step 3

Step 3: GLUT1 (SLC2A1) tetramer transports Glc from extracellular region to cytosol
Inputs: Glc [extracellular region]
Outputs: Glc [cytosol]
Enzyme or catalyst: GLUT1 / SLC2A1 tetramer [plasma membrane], D-glucose transmembrane transporter activity
Activators (+): FGF21 [extracellular region]
Inhibited by: ATP [cytosol]
Where:
  Glc = D-glucopyranose
PMID: 11681785, 15902306, 11425315

Step 4: SLC5A2 cotransports Na+ and glucose from extracellular region to cytosol
Inputs: Na+ [extracellular region] + Glc [extracellular region]
Outputs: Glc [cytosol] + Na+ [cytosol]
Enzyme or catalyst: SLC5A2 [plasma membrane], D-glucose:sodium symporter activity
PMID: 14614622, 11133510, 15607332, 12885248, 20616166

Step 5: Co-transport (influx) of glucose and Na+ ions by SLC5As, NAGLT1
Inputs: Na+ [extracellular region] + Glc [extracellular region]
Outputs: Glc [cytosol] + Na+ [cytosol]
Enzyme or catalyst: SLC5As, NAGLT1 [plasma membrane], D-glucose:sodium symporter activity
Where:
  SLC5As, NAGLT1 = any of SLC5A2, SLC5A4, SLC5A9, SLC5A1, MFSD4B
PMID: 14614622, 1415574, 12590146

Step 6: Glucose transport by class III GLUTs
Inputs: Glc [extracellular region]
Outputs: Glc [cytosol]
Enzyme or catalyst: GLUT6,8,10,12 [plasma membrane], D-glucose transmembrane transporter activity
Where:
  GLUT6,8,10,12 = any of SLC2A10, SLC2A12, SLC2A6, SLC2A8
PMID: 16550171, 11832379, 11247674, 10970791, 10821868

Step 7: GLUT14 (SLC2A14) tetramer transports Glc from extracellular region to cytosol
Inputs: Glc [extracellular region]
Outputs: Glc [cytosol]
Enzyme or catalyst: GLUT14 / SLC2A14 tetramer [plasma membrane], D-glucose transmembrane transporter activity
Where:
  GLUT14 / SLC2A14 tetramer = complex of 4 SLC2A3(1-520)
PMID: 12504846

Step 8: SLC45A3 transports Glc from extracellular region to cytosol
Inputs: Glc [extracellular region]
Outputs: Glc [cytosol]
Enzyme or catalyst: SLC45A3 [plasma membrane], sugar transmembrane transporter activity
PMID: 11245466, 22521588, 14997204

Step 9: GLUT3 (SLC2A3) tetramer transports Glc from extracellular region to cytosol
Inputs: Glc [extracellular region]
Outputs: Glc [cytosol]
Enzyme or catalyst: GLUT3 / SLC2A3 tetramer [plasma membrane], D-glucose transmembrane transporter activity
Where:
  GLUT3 / SLC2A3 tetramer = complex of 4 SLC2A3(1-496)
PMID: 8457197

Step 10: SLC50A1 transports Glc from cytosol to extracellular region
Inputs: Glc [cytosol]
Outputs: Glc [extracellular region]
Enzyme or catalyst: SLC50A1 [plasma membrane], sugar transmembrane transporter activity
PMID: 21107422, 26650681

Step 11: GLUT2 (SLC2A2) tetramer transports Glc from extracellular region to cytosol
Inputs: Glc [extracellular region]
Outputs: Glc [cytosol]
Enzyme or catalyst: GLUT2 / SLC2A2 tetramer [plasma membrane], D-glucose transmembrane transporter activity
Where:
  GLUT2 / SLC2A2 tetramer = complex of 4 SLC2A2
PMID: 9751501, 9354798, 10987651, 11780755, 8457197

Step 12: Glucose is secreted across the plasma membrane
Inputs: Glc [cytosol]
Outputs: Glc [extracellular region]
Enzyme or catalyst: GLUT2 / SLC2A2 tetramer [plasma membrane], D-glucose transmembrane transporter activity
PMID: 9751501, 9354798, 8457197

Step 13: GLUT4 (SLC2A4) tetramer transports Glc from extracellular region to cytosol
Inputs: Glc [extracellular region]
Outputs: Glc [cytosol]
Enzyme or catalyst: GLUT4 / SLC2A4 tetramer [plasma membrane], D-glucose transmembrane transporter activity
Where:
  GLUT4 / SLC2A4 tetramer = complex of 4 SLC2A4
PMID: 11994746, 2656669, 1756912, 1918382

Step 14: SLC5A2 binds gliflozins
Inputs: gliflozins [extracellular region] + SLC5A2 [plasma membrane]
Outputs: SLC5A2:gliflozins [plasma membrane]
Where:
  gliflozins = any of MK-8835, TA-7284, BMS-512148, LX4211, BI 10773, CSG452, ASP1941
  MK-8835 = ertugliflozin [Guide to Pharmacology:8376]
  TA-7284 = canagliflozin [Guide to Pharmacology:4582]
  BMS-512148 = dapagliflozin [Guide to Pharmacology:4594]
  LX4211 = sotagliflozin [Guide to Pharmacology:8312]
  BI 10773 = empagliflozin [Guide to Pharmacology:4754]
  CSG452 = tofogliflozin [Guide to Pharmacology:9395]
  ASP1941 = ipragliflozin [Guide to Pharmacology:9394]
  SLC5A2:gliflozins = complex of gliflozins, SLC5A2
PMID: 18063724, 21985634, 22139434, 22889351, 21449606, 31400090, 21940664, 22739142, 17050778, 20518806, 22355316, 32627380, 26246672

Step 15: SLC2A9 transports Fru, Glc, urate
Inputs: Fru,Glc,urate [extracellular region]
Outputs: Fru,Glc,urate [cytosol]
Enzyme or catalyst: SLC2A9 [plasma membrane], transmembrane transporter activity
Where:
  Fru,Glc,urate = any of Fru, Glc, urate
  Fru = D-fructose
  urate = 7,9-dihydro-1H-purine-2,6,8(3H)-trione
PMID: 14739288, 10860667, 18327257

Step 16: SLC5A10 cotransports Na+ with Man, Fru from extracellular region to cytosol
Inputs: Na+ [extracellular region] + Fru, Man [extracellular region]
Outputs: Fru, Man [cytosol] + Na+ [cytosol]
Enzyme or catalyst: SLC5A10 [plasma membrane], solute:sodium symporter activity
Where:
  Fru, Man = any of Fru, Man
  Man = D-mannopyranose
PMID: 22212718
Leads on, in another pathway, to: HK1 phosphorylates Mannose to Man6P (in Synthesis of GDP-mannose)

Step 17: Co-transport (influx) of glucose/mannose and Na+ ions by SGLT4
Inputs: Na+ [extracellular region] + hexoses transported by SGLT4 [extracellular region]
Outputs: Na+ [cytosol] + hexoses transported by SGLT4 [cytosol]
Enzyme or catalyst: SLC5A9 [plasma membrane], low-affinity D-glucose:sodium symporter activity
Where:
  hexoses transported by SGLT4 = any of Glc, Man
PMID: 15607332
Leads on, in another pathway, to: HK1 phosphorylates Mannose to Man6P (in Synthesis of GDP-mannose)

Step 18: GLUT7 and GLUT11 transport glucose and fructose
Inputs: hexoses transported by GLUT7/11 [extracellular region]
Outputs: hexoses transported by GLUT7/11 [cytosol]
Enzyme or catalyst: SLC2A11 [plasma membrane], sugar transmembrane transporter activity
Where:
  hexoses transported by GLUT7/11 = any of Fru, Glc
PMID: 15033637, 11741323, 11583593, 16154905

Members (19): FGF21, MFSD4B, SLC2A1, SLC2A10, SLC2A11, SLC2A12, SLC2A2, SLC2A3, SLC2A4, SLC2A6, SLC2A8, SLC2A9, SLC45A3, SLC50A1, SLC5A1, SLC5A10, SLC5A2, SLC5A4, SLC5A9